# KMT2E
Organism: Sus scrofa

Receptors in cell-cell communication lists:
- NCR2: listed by ConnectomeDB2025; inferred from the human pair; PMID 23958951